Phytohormone action > abscisic acid > biosynthesis > neoxanthin biosynthesis cofactor (NXD1)
Zea mays, MapMan bin assignment (MapMan store resource 537)

Identifier: 11.1.1.3
Parent bin: Phytohormone action > abscisic acid > biosynthesis

Genes assigned to this bin (1):
- LOC100217307 (uncharacterized LOC100217307)
